Organism: Botrytis porri. Proteins placed by automatic annotation (unreviewed entries).

Sub-pathway: L-homocysteine from S-adenosyl-L-homocysteine
Step 1 of 1: adenosylhomocysteinase (EC 3.13.2.1). Genes: BPOR_0172g00160 (A0A4Z1KUW7)
  S-adenosyl-L-homocysteine + H2O = L-homocysteine + adenosine [RHEA:21708]

Pathway: L-homocysteine biosynthesis (amino-acid biosynthesis) in Botrytis porri.
